UDP-alpha-D-glucuronate biosynthesis in Pythium oligandrum

Class: Nucleotide-sugar biosynthesis. Proteins placed by automatic annotation (unreviewed entries).

Sub-pathway: UDP-alpha-D-glucuronate from UDP-alpha-D-glucose
Step 1 of 1: UDP-glucose 6-dehydrogenase (EC 1.1.1.22). Genes: Poli38472_010311 (A0A8K1C2X6), Poli38472_010370 (A0A8K1C2Y6)
  UDP-alpha-D-glucose + 2 NAD(+) + H2O = UDP-alpha-D-glucuronate + 2 NADH + 3 H(+) [RHEA:23596]
